Glutathione metabolism - Bartonella bennetti
KEGG pathway bben00480
Organism: Bartonella bennetti (Prokaryotes > Bacteria > Alphaproteobacteria > Bartonella)
Derived from the reference map by orthology, which does not show that the pathway is active here.
Only part of this genome's gene assignments is listed here.
Class: Metabolism > Metabolism of other amino acids

## Glutathione biosynthesis, glutamate => glutathione (module M00118, complete in this genome)
Step 1: L-Glutamate => gamma-L-Glutamyl-L-cysteine. ATP + L-Glutamate + L-Cysteine <=> ADP + Orthophosphate + gamma-L-Glutamyl-L-cysteine (R00894, EC 6.3.2.2). Catalysed by glutamate---cysteine ligase: ACJTDF_00560.
Step 2: gamma-L-Glutamyl-L-cysteine => Glutathione. ATP + gamma-L-Glutamyl-L-cysteine + Glycine <=> ADP + Orthophosphate + Glutathione (R00497, EC 6.3.2.3). Catalysed by glutathione synthase: gshB (ACJTDF_00260).

## Further reactions
  NADPH + Glutathione disulfide => NADP+ + Glutathione. 2 Glutathione + NADP+ <=> Glutathione disulfide + NADPH + H+ (R00115, EC 1.8.1.7). Catalysed by glutathione reductase (NADPH): gorA (ACJTDF_02410).
  Cys-Gly => Glycine + L-Cysteine. Cys-Gly + H2O <=> L-Cysteine + Glycine (R00899, EC 3.4.11.2). Catalysed by aminopeptidase N: pepN (ACJTDF_04810).
  R-S-Cysteinylglycine => S-Substituted L-cysteine + Glycine. R-S-Cysteinylglycine + H2O <=> S-Substituted L-cysteine + Glycine (R04951, EC 3.4.11.2). Catalysed by aminopeptidase N: pepN.
  L-Ornithine => Putrescine. L-Ornithine <=> Putrescine + CO2 (R00670, EC 4.1.1.17). Catalysed by ornithine decarboxylase: ACJTDF_05540.

## Modules complete in this genome
  Glutathione biosynthesis, glutamate => glutathione (M00118)
